Pathway: Fatty acid elongation - Levilactobacillus koreensis
KEGG pathway lko00062
Organism: Levilactobacillus koreensis (Prokaryotes > Bacteria > Bacilli > Levilactobacillus)
Projected from a reference pathway through KEGG orthologs, so not all of it need apply to this organism.
Class: Metabolism > Lipid metabolism

Reactions:
* 3-Oxoacyl-CoA <=> (3S)-3-Hydroxyacyl-CoA. (3S)-3-Hydroxyacyl-CoA + NAD+ <=> 3-Oxoacyl-CoA + NADH + H+ (R01778, EC 1.1.1.35). Catalysed by 3-hydroxyacyl-CoA dehydrogenase: ABN16_01830.
* 3-Oxohexanoyl-CoA <=> (S)-Hydroxyhexanoyl-CoA. (S)-Hydroxyhexanoyl-CoA + NAD+ <=> 3-Oxohexanoyl-CoA + NADH + H+ (R04748, EC 1.1.1.35). Catalysed by 3-hydroxyacyl-CoA dehydrogenase: ABN16_01830.
* 3-Oxooctanoyl-CoA <=> (S)-3-Hydroxyoctanoyl-CoA. (S)-3-Hydroxyoctanoyl-CoA + NAD+ <=> 3-Oxooctanoyl-CoA + NADH + H+ (R04745, EC 1.1.1.35). Catalysed by 3-hydroxyacyl-CoA dehydrogenase: ABN16_01830.
* 3-Oxodecanoyl-CoA <=> (S)-Hydroxydecanoyl-CoA. (S)-Hydroxydecanoyl-CoA + NAD+ <=> 3-Oxodecanoyl-CoA + NADH + H+ (R04743, EC 1.1.1.35). Catalysed by 3-hydroxyacyl-CoA dehydrogenase: ABN16_01830.
* 3-Oxododecanoyl-CoA <=> (S)-3-Hydroxydodecanoyl-CoA. (S)-3-Hydroxydodecanoyl-CoA + NAD+ <=> 3-Oxododecanoyl-CoA + NADH + H+ (R04741, EC 1.1.1.35). Catalysed by 3-hydroxyacyl-CoA dehydrogenase: ABN16_01830.
* 3-Oxotetradecanoyl-CoA <=> (S)-3-Hydroxytetradecanoyl-CoA. (S)-3-Hydroxytetradecanoyl-CoA + NAD+ <=> 3-Oxotetradecanoyl-CoA + NADH (R04739, EC 1.1.1.35). Catalysed by 3-hydroxyacyl-CoA dehydrogenase: ABN16_01830.
* 3-Oxopalmitoyl-CoA <=> (S)-3-Hydroxyhexadecanoyl-CoA. (S)-3-Hydroxyhexadecanoyl-CoA + NAD+ <=> 3-Oxopalmitoyl-CoA + NADH + H+ (R04737, EC 1.1.1.35). Catalysed by 3-hydroxyacyl-CoA dehydrogenase: ABN16_01830.
